A KEGG organism pathway
Organism: Hyaena hyaena (striped hyena) (Eukaryotes > Animals > Mammals > Carnivora)
Genes are placed on KEGG's reference pathway by orthology. The organism may not use every step.

[Interactions and regulation (reference wiring, genes placed by orthology)]
* BMP2/BMP4/BMP6 activates BMPR1A/BMPR1B/ACVR1.
* BMPR1A/BMPR1B/ACVR1 activates SMAD1/SMAD5/SMAD9 by phosphorylation.
* BMPR1A/BMPR1B/ACVR1 binds BMPR2/ACVR2A and the complex of HJV + NEO1.
* INHBB activates BMPR1A/BMPR1B/ACVR1.
* The complex of SMAD4 + SMAD1/SMAD5/SMAD9 induces expression of HAMP.
* The complex of Fe3+ + 120239521 [TF]/120239523 [TF] activates TFRC.
* TFRC activates the complex of TFR2 + HFE.
* The complex of TFR2 + HFE binds HJV.
* Fe3+ binds 120239521 [TF]/120239523 [TF].
* NEO1 binds HJV.
* RGMA/RGMB binds BMPR1A/BMPR1B/ACVR1.
* SMAD1/SMAD5/SMAD9 activates SMAD4.
* HFE binds TFR2.
* GREM2/GREM1 inhibits BMP2 group (BMP2, BMP4, BMP5, BMP6, BMP7, BMP8B, GDF5, GDF6, GDF7, AMH, 120226394 [BMP8]).
* BMP2 group activates BMPR2/AMHR2.
* NBL1 inhibits BMP2 group.
* 120238072 [CHRD] inhibits BMP2 group.
* BMP2/BMP4 activates BMPR1A/BMPR1B/ACVR1.
* NOG inhibits BMP2 group.
* BAMBI inhibits BMPR1A/BMPR1B/ACVR1.
* The complex of SMAD4 + SMAD1/SMAD5/SMAD9 induces expression of ID1 group (ID1, ID2, ID3, ID4).
* MAPK1/MAPK3 inhibits SMAD1/SMAD5/SMAD9 and SMAD2/SMAD3.
* SMAD2/SMAD3 activates SMAD4.
* TMEM53 inhibits SMAD1/SMAD5/SMAD9.
* LEMD3 inhibits SMAD1/SMAD5/SMAD9 and SMAD2/SMAD3.
* THBS1 inhibits LTBP1.
* LTBP1 inhibits TGFB1/TGFB2/TGFB3.
* TGFB1/TGFB2/TGFB3 activates TGFBR2.
* TGFBR2 activates RHOA/120249159 [RHOA] and PPP2R1A group (PPP2R1A, PPP2R1B, PPP2CB, PPP2CA).
* PPP2R1A group activates RPS6KB2/RPS6KB1 by dephosphorylation.
* RHOA/120249159 [RHOA] activates ROCK1.
* DCN inhibits TGFB1/TGFB2/TGFB3.
* IFNG indirectly activates SMAD6/SMAD7.
* SMAD6/SMAD7 inhibits SMAD2/SMAD3 and SMAD1/SMAD5/SMAD9.
* SMAD6/SMAD7 binds SMURF1/SMURF2.
* SMURF1/SMURF2 inhibits the complex of TGFBR2 + TGFBR1.
* TNF indirectly activates SMAD6/SMAD7.
* BAMBI inhibits TGFBR1.
* TGFBR1 activates SMAD2/SMAD3 by phosphorylation.
* ZFYVE9/ZFYVE16 dissociates from SMAD2/SMAD3.
* The complex of SMAD4 + SMAD2/SMAD3 activates the complex of TFDP1 + E2F4/E2F5 + RBL1.
* The complex of TFDP1 + E2F4/E2F5 + RBL1 represses expression of MYC.
* MYC inhibits CDKN2B.
* The complex of SKP1/120237069 [SKP1]/120249038 [SKP1] + CUL1 + RBX1/120234672 [RBX1]/120236827 [RBX1] inhibits SMAD2/SMAD3.
* SKI binds the complex of NCOR1 + SKIL + HDAC1/HDAC2 + SIN3A.
* The complex of SKI + NCOR1 + SKIL + HDAC1/HDAC2 + SIN3A inhibits SMAD4.
* FMOD inhibits TGFB1/TGFB2/TGFB3.
* EMP3 binds TGFBR2.
* LRRC32/NRROS activates TGFB1/TGFB2/TGFB3 by binding.
* TGIF1/TGIF2 inhibits SMAD2/SMAD3.
* The complex of SP1 + EP300/CREBBP induces expression of CDKN2B.
* FST inhibits INHBA group (INHBA, INHBB, INHBC, INHBE).
* INHBA group activates ACVR2A/ACVR2B.
* INHBA group inhibits TGFB1/TGFB2/TGFB3 and NODAL.
* NODAL activates ACVR2A/ACVR2B.
* 120234133 [LEFTY]/120234167 [LEFTY] inhibits TGFB1/TGFB2/TGFB3 and NODAL.
* IGSF1 inhibits ACVR1/ACVR1B.
* ACVR1/ACVR1B activates SMAD2/SMAD3 by phosphorylation.
* BAMBI inhibits ACVR1/ACVR1B.
* ACVR1B/ACVR1C activates SMAD2/SMAD3 by phosphorylation.
* The complex of SMAD4 + SMAD2/SMAD3 induces expression of PITX2.

[Genes]
* 120237069: S-phase kinase-associated protein 1-like [K03094]
* SKP1 (120238518): S-phase kinase-associated protein 1 [K03094]
* 120249038: LOW QUALITY PROTEIN: S-phase kinase-associated protein 1-like [K03094]
* TNF (120221913): tumor necrosis factor [K03156]
* CUL1 (120246394): cullin-1 [K03347]
* PPP2R1A (120222367): serine/threonine-protein phosphatase 2A 65 kDa regulatory subunit A alpha isoform [K03456]
* PPP2R1B (120229915): serine/threonine-protein phosphatase 2A 65 kDa regulatory subunit A beta isoform isoform X1 [K03456]
* RBX1 (120234320): E3 ubiquitin-protein ligase RBX1 [K03868; EC 2.3.2.32]
* 120234672: E3 ubiquitin-protein ligase RBX1-like [K03868; EC 2.3.2.32]
* 120236827: E3 ubiquitin-protein ligase RBX1-like [K03868; EC 2.3.2.32]
* MAPK1 (120238830): mitogen-activated protein kinase 1 isoform X1 [K04371; EC 2.7.11.24]
* MAPK3 (120242212): mitogen-activated protein kinase 3 isoform X1 [K04371; EC 2.7.11.24]
* MYC (120240874): myc proto-oncogene protein [K04377]
* PPP2CB (120223033): serine/threonine-protein phosphatase 2A catalytic subunit beta isoform [K04382; EC 3.1.3.16]
* PPP2CA (120238508): serine/threonine-protein phosphatase 2A catalytic subunit alpha isoform [K04382; EC 3.1.3.16]
* TGFBR2 (120224680): TGF-beta receptor type-2 [K04388; EC 2.7.11.30]
* EP300 (120235007): histone acetyltransferase p300 [K04498; EC 2.3.1.48]
* CREBBP (120236454): E1A/CREB-binding protein [K04498; EC 2.3.1.48]
* SMAD2 (120229672): mothers against decapentaplegic homolog 2 isoform X1 [K04500]
* SMAD4 (120229684): mothers against decapentaplegic homolog 4 [K04501]
* RHOA (120229394): transforming protein RhoA [K04513]
* 120249159: transforming protein RhoA-like [K04513]
* ROCK1 (120220661): rho-associated protein kinase 1 isoform X1 [K04514; EC 2.7.11.39]
* NCOR1 (120228749): nuclear receptor corepressor 1 isoform X1 [K04650]
* 120238072: chordin [K04657]
* NOG (120237724): noggin [K04658]
* DCN (120237080): decorin [K04660]
* FST (120248050): follistatin isoform X1 [K04661]
* BMP4 (120237282): bone morphogenetic protein 4 isoform X1 [K04662]
* BMP5 (120239796): bone morphogenetic protein 5 [K04663]
* GDF5 (120242806): growth/differentiation factor 5 [K04664]
* AMH (120242319): muellerian-inhibiting factor [K04665]
* NODAL (120232486): nodal homolog [K04666]
* INHBA (120235583): inhibin beta A chain [K04667]
* 120234133: left-right determination factor 2-like [K04668]
* 120234167: left-right determination factor 1-like isoform X1 [K04668]
* ACVR2A (120240004): activin receptor type-2A isoform X1 [K04670; EC 2.7.11.30]
* BMPR2 (120248921): bone morphogenetic protein receptor type-2 [K04671; EC 2.7.11.30]
* AMHR2 (120247275): LOW QUALITY PROTEIN: anti-Muellerian hormone type-2 receptor [K04672; EC 2.7.11.30]
* BMPR1A (120232786): bone morphogenetic protein receptor type-1A [K04673; EC 2.7.11.30]
* TGFBR1 (120233513): TGF-beta receptor type-1 isoform X1 [K04674; EC 2.7.11.30]
* ACVR1 (120235318): activin receptor type-1 isoform X1 [K04675; EC 2.7.11.30]
* SMAD1 (120246680): mothers against decapentaplegic homolog 1 [K04676]
* SMAD6 (120222295): mothers against decapentaplegic homolog 6 [K04677]
* SMURF1 (120227976): E3 ubiquitin-protein ligase SMURF1 isoform X1 [K04678; EC 2.3.2.26]
* SMURF2 (120234211): E3 ubiquitin-protein ligase SMURF2 [K04678; EC 2.3.2.26]
* ZFYVE9 (120235957): zinc finger FYVE domain-containing protein 9 isoform X1 [K04679]
* ZFYVE16 (120242008): zinc finger FYVE domain-containing protein 16 isoform X1 [K04679]
* ID1 (120235438): DNA-binding protein inhibitor ID-1 [K04680]
* RBL1 (120228633): retinoblastoma-like protein 1 [K04681]
* E2F4 (120224881): transcription factor E2F4 [K04682]
* E2F5 (120246140): transcription factor E2F5 isoform X1 [K04682]
* TFDP1 (120223459): transcription factor Dp-1 isoform X1 [K04683]
* SP1 (120247236): transcription factor Sp1 [K04684]
* CDKN2B (120223236): cyclin-dependent kinase 4 inhibitor B [K04685]
* PITX2 (120246023): paired-like homeodomain transcription factor 2 [K04686]
* IFNG (120240808): interferon gamma [K04687]
* RPS6KB2 (120233932): ribosomal protein S6 kinase beta-2 isoform X1 [K04688; EC 2.7.11.1]
* RPS6KB1 (120241926): ribosomal protein S6 kinase beta-1 isoform X1 [K04688; EC 2.7.11.1]
* HDAC1 (120231446): histone deacetylase 1 isoform X1 [K06067; EC 3.5.1.98]
* HDAC2 (120243735): LOW QUALITY PROTEIN: histone deacetylase 2 [K06067; EC 3.5.1.98]
* TFRC (120244375): transferrin receptor protein 1 [K06503]
* NEO1 (120235501): neogenin [K06766]
* FBN1 (120220847): LOW QUALITY PROTEIN: fibrillin-1 [K06825]
* RGMB (120223051): RGM domain family member B [K06847]
* FMOD (120228823): fibromodulin [K08121]
* BAMBI (120247048): BMP and activin membrane-bound inhibitor homolog [K10162]
* SIN3A (120235748): paired amphipathic helix protein Sin3a isoform X1 [K11644]
* TGFB1 (120243258): transforming growth factor beta-1 proprotein isoform X1 [K13375]
* TGFB2 (120221741): transforming growth factor beta-2 proprotein isoform X1 [K13376]
* TGFB3 (120231992): transforming growth factor beta-3 proprotein isoform X1 [K13377]
* ACVR1B (120237936): activin receptor type-1B isoform X1 [K13567; EC 2.7.11.30]
* ACVR1C (120235310): activin receptor type-1C isoform X1 [K13568; EC 2.7.11.30]
* BMPR1B (120237845): bone morphogenetic protein receptor type-1B [K13578; EC 2.7.11.30]
* ACVR2B (120235094): activin receptor type-2B isoform X1 [K13596; EC 2.7.11.30]
* 120239521: inhibitor of carbonic anhydrase-like [K14736]
* 120239523: LOW QUALITY PROTEIN: serotransferrin-like [K14736]
* BMP6 (120246799): bone morphogenetic protein 6 [K16620]
* BMP7 (120234897): bone morphogenetic protein 7 isoform X1 [K16621]
* BMP8B (120226391): bone morphogenetic protein 8B [K16622]
* 120226394: bone morphogenetic protein 8B [K16622]
* SMAD5 (120238505): mothers against decapentaplegic homolog 5 [K16790]
* SMAD9 (120246215): mothers against decapentaplegic homolog 9 [K16791]
* THBS1 (120232244): thrombospondin-1 [K16857]
* ID2 (120231166): DNA-binding protein inhibitor ID-2 [K17693]
* ID3 (120230812): DNA-binding protein inhibitor ID3 [K17694]
* ID4 (120224035): DNA-binding protein inhibitor ID4 [K17695]
* SKIL (120234609): Ski-like protein [K18499]
* TGIF1 (120239088): homeobox protein TGIF1 [K19383]
* LEMD3 (120233170): inner nuclear membrane protein Man1 [K19410]
* TGIF2 (120228601): homeobox protein TGIF2 [K19553]
* NBL1 (120229832): neuroblastoma suppressor of tumorigenicity 1 [K19558]
* LTBP1 (120244024): latent-transforming growth factor beta-binding protein 1 isoform X1 [K19559]
* SMAD7 (120229723): mothers against decapentaplegic homolog 7 isoform X1 [K19631]
* GDF6 (120246125): growth/differentiation factor 6 [K20012]
* GDF7 (120222386): growth/differentiation factor 7 [K20013]
* BMP2 (120226397): bone morphogenetic protein 2 [K21283]
* INHBB (120233564): inhibin beta B chain [K22687]
* INHBC (120248021): inhibin beta C chain [K22688]
* INHBE (120248020): inhibin beta E chain [K22689]
* RGMA (120220545): repulsive guidance molecule A [K23096]
* HJV (120220701): hemojuvelin [K23100]
* HAMP (120243497): hepcidin [K23106]
* GREM2 (120220339): gremlin [K23318]
* GREM1 (120241881): gremlin [K23318]
* THSD4 (120235478): thrombospondin type-1 domain-containing protein 4 isoform X1 [K23377]
* SMAD3 (120221278): mothers against decapentaplegic homolog 3 [K23605]
* TFR2 (120223658): transferrin receptor protein 2 [K23910]
* IGSF1 (120244343): immunoglobulin superfamily member 1 [K26168]
* EMP3 (120240585): epithelial membrane protein 3 [K26257]
* LRRC32 (120229619): transforming growth factor beta activator LRRC32 [K26316]
* NRROS (120244395): transforming growth factor beta activator LRRC33 [K26317]
* SKI (120242568): Ski oncogene [K26503]
* HFE (120248786): hereditary hemochromatosis protein [K26535]
* TMEM53 (120236074): transmembrane protein 53 [K28359]

The pathway described above: TGF-beta signaling pathway - Hyaena hyaena (striped hyena)
KEGG pathway hhv04350
Class: Environmental Information Processing > Signal transduction

The transforming growth factor-beta (TGF-beta) family members, which include TGF-betas, activins and bone morphogenetic proteins (BMPs), are structurally related secreted cytokines found in species ranging from worms and insects to mammals. A wide spectrum of cellular functions such as proliferation, apoptosis, differentiation and migration are regulated by TGF-beta family members. TGF-beta family member binds to the Type II receptor and recruits Type I, whereby Type II receptor phosphorylates and activates Type I. The Type I receptor, in turn, phosphorylates receptor-activated Smads ( R-Smads: Smad1, Smad2, Smad3, Smad5, and Smad8). Once phosphorylated, R-Smads associate with the co-mediator Smad, Smad4, and the heteromeric complex then translocates into the nucleus. In the nucleus, Smad complexes activate specific genes through cooperative interactions with other DNA-binding and coactivator (or co-repressor) proteins.
